Pyruvate kinase PKLR (Pyruvate kinase, PyK, UniProt Q9VD24)

Organism: Drosophila melanogaster
EC: 2.7.1.40
Copies in the complex: 4

Reactions catalysed:
Adenosine triphosphate + Pyruvic acid <=> Adenosine diphosphate + Phosphoenolpyruvic acid